Gut microbiome atlas model msp_0869: Phenylpropanoid biosynthesis
Organism: unclassified Acidaminococcaceae (metagenomic species pangenome msp_0869)
3 reactions.
The model file names no subsystems; reactions are grouped by the subsystem or pathway that their identifiers have in BiGG, VMH, KEGG or MetaCyc, so a group may be only a fragment of its pathway.

1. phenylacrylic acid decarboxylase (rxn02118), EC 4.1.1.-
   H+ + 4-Coumarate => CO2 + 4-Vinylphenol  (cytosol)

2. rxn02415, EC 4.1.1.-
   H+ + Caffeate => CO2 + 3,4-Dihydroxystyrene  (cytosol)

3. beta-D-Glucosyl-2-coumarinate glucohydrolase (rxn03402), EC 3.2.1.21
   H2O + beta-D-Glucosyl-2-coumarinate => D-Glucose + 2-Coumarinate  (cytosol)